Organism: Actinoalloteichus hoggarensis. Proteins placed by automatic annotation (unreviewed entries).

Sub-pathway: UMP from uracil
Step 1 of 1: uracil phosphoribosyltransferase (EC 2.4.2.9). Genes: upp (AHOG_25220, A0A221WAW5)
  UMP + diphosphate = 5-phospho-alpha-D-ribose 1-diphosphate + uracil [RHEA:13017]

Pathway: UMP biosynthesis via salvage pathway (pyrimidine metabolism) in Actinoalloteichus hoggarensis.
